Lipoprotein biosynthesis (diacylglyceryl transfer) in Cellulomonas xylanilytica

Class: Protein modification. Proteins placed by automatic annotation (unreviewed entries).

Member: phosphatidylglycerol--prolipoprotein diacylglyceryl transferase (EC 2.5.1.145). Genes: lgt2 (CXY01_16550, A0A510V7L9)
  L-cysteinyl-[prolipoprotein] + a 1,2-diacyl-sn-glycero-3-phospho-(1'-sn-glycerol) = an S-1,2-diacyl-sn-glyceryl-L-cysteinyl-[prolipoprotein] + sn-glycerol 1-phosphate + H(+) [RHEA:56712]
